Nucleotides and nucleic acids in Micromonospora carbonacea DSM 43168
Subsystem of EMBL GEMs Micromonospora carbonacea DSM 43168, a genome-scale metabolic model of Micromonospora carbonacea DSM 43168. It holds 5 reactions and 1 gene.
The model file names no subsystems; reactions are grouped by the subsystem or pathway that their identifiers have in BiGG, VMH, KEGG or MetaCyc, so a group may be only a fragment of its pathway.

reaction | equation | compartment | EC | gene rule | PMID
3  nucleotidase  3  AMP | H2O + 3'-AMP -> Adenosine + Phosphate | cytosol | 3.1.3.6 | WP_074477325.1 | -
3  nucleotidase  3  UMP | H2O + 3'-UMP -> Phosphate + Uridine | cytosol | 3.1.3.6 | WP_074477325.1 | -
3  nucleotidase  3  cMP | H2O + 3'-cmp -> Cytidine + Phosphate | cytosol | 3.1.3.6 | WP_074477325.1 | -
3  nucleotidase  guanosine 3  phosphate | H2O + 3'-GMP -> Guanosine + Phosphate | cytosol | 3.1.3.6 | WP_074477325.1 | -
Uricase | 2 H2O + O2 + Urate -> Allantoin + CO2 + Hydrogen peroxide | cytosol | 1.7.3.3 | - | -